C21-steroid hormone metabolism in Bos mutus

Class: Lipid metabolism. Proteins placed by automatic annotation (unreviewed entries).

Member: cholesterol monooxygenase (side-chain-cleaving) (EC 1.14.15.6). Genes: E5288_WYG022705 (A0A6B0R577)
  6 reduced [adrenodoxin] + cholesterol + 3 O2 + 6 H(+) = 4-methylpentanal + pregnenolone + 6 oxidized [adrenodoxin] + 4 H2O [RHEA:35739]
  2 reduced [adrenodoxin] + cholesterol + O2 + 2 H(+) = (22R)-hydroxycholesterol + 2 oxidized [adrenodoxin] + H2O [RHEA:34335]
  (20R,22R)-20,22-dihydroxycholesterol + 2 reduced [adrenodoxin] + O2 + 2 H(+) = 4-methylpentanal + pregnenolone + 2 oxidized [adrenodoxin] + 2 H2O [RHEA:34343]
Member: cholesterol monooxygenase (side-chain-cleaving) (EC 1.14.15.6). Genes: E5288_WYG022807 (A0A6B0R693)
  6 reduced [adrenodoxin] + cholesterol + 3 O2 + 6 H(+) = 4-methylpentanal + pregnenolone + 6 oxidized [adrenodoxin] + 4 H2O [RHEA:35739]
  (20R,22R)-20,22-dihydroxycholesterol + 2 reduced [adrenodoxin] + O2 + 2 H(+) = 4-methylpentanal + pregnenolone + 2 oxidized [adrenodoxin] + 2 H2O [RHEA:34343]
  2 reduced [adrenodoxin] + cholesterol + O2 + 2 H(+) = (22R)-hydroxycholesterol + 2 oxidized [adrenodoxin] + H2O [RHEA:34335]
